Pathway: Mismatch repair - Rhizobium acidisoli
KEGG pathway rad03430
Organism: Rhizobium acidisoli (Prokaryotes > Bacteria > Alphaproteobacteria > Rhizobium)
The steps and any description are KEGG's general ones. This genome's genes are matched to them by orthology.
Class: Genetic Information Processing > Replication and repair

Genes:
mutS (CO657_00160): DNA mismatch repair protein MutS [K03555]
mutL (CO657_02570): DNA mismatch repair endonuclease MutL [K03572]
CO657_01200: ATP-dependent helicase [K03657; EC 5.6.2.4]
CO657_13000: ATP-dependent DNA helicase [K03657; EC 5.6.2.4]
CO657_21845: exodeoxyribonuclease VII large subunit [K03601; EC 3.1.11.6]
CO657_02925: exodeoxyribonuclease VII small subunit [K03602; EC 3.1.11.6]
recJ (CO657_07860): single-stranded-DNA-specific exonuclease RecJ [K07462; EC 3.1.-.-]
CO657_08735: single-stranded DNA-binding protein [K03111]
CO657_06455: DNA polymerase III subunit alpha [K02337; EC 2.7.7.7]
CO657_22065: DNA polymerase III subunit beta [K02338; EC 2.7.7.7]
CO657_21020: DNA polymerase III subunit gamma/tau [K02343; EC 2.7.7.7]
CO657_20185: DNA polymerase III subunit delta [K02340; EC 2.7.7.7]
CO657_09035: DNA polymerase III subunit delta' [K02341; EC 2.7.7.7]
CO657_13065: DNA polymerase III subunit epsilon [K02342; EC 2.7.7.7]
CO657_20255: DNA polymerase III subunit epsilon [K02342; EC 2.7.7.7]
CO657_29020: 3'-5' exonuclease [K02342; EC 2.7.7.7]
CO657_05675: DNA polymerase III subunit chi [K02339; EC 2.7.7.7]
ligA (CO657_13075): NAD-dependent DNA ligase LigA [K01972; EC 6.5.1.2]
